Gluconeogenesis in Flavobacterium supellecticarium

Class: Carbohydrate biosynthesis. Proteins placed by automatic annotation (unreviewed entries).

Member: glucose-6-phosphate isomerase (EC 5.3.1.9). Genes: pgi (E6C50_15145, A0A4S3ZRN6)
  alpha-D-glucose 6-phosphate = beta-D-fructose 6-phosphate [RHEA:11816]
Member: triose-phosphate isomerase (EC 5.3.1.1). Genes: tpiA (E6C50_06835, A0A4S4A023)
  D-glyceraldehyde 3-phosphate = dihydroxyacetone phosphate [RHEA:18585]
Member: phosphoenolpyruvate carboxykinase (ATP) (EC 4.1.1.49). Genes: pckA (E6C50_14590, A0A4S3ZS79)
  oxaloacetate + ATP = phosphoenolpyruvate + ADP + CO2 [RHEA:18617]
